Starch and sucrose metabolism in Naegleria gruberi strain NEG-M
Subsystem of Path2Models BMID000000141642, a genome-scale metabolic model of Naegleria gruberi strain NEG-M. It holds 18 reactions and 16 genes.
The model assigns no subsystems; reactions are grouped by the KEGG pathway of their KEGG reaction, so a group may be only a fragment of its pathway. Arrows are two-way because the pipeline did not curate directions.

1. alpha-D-Glucose 6-phosphate ketol-isomerase, EC 5.3.1.9
   beta-D-fructofuranose 6-phosphate(2-) <-> alpha-D-glucose 6-phosphate(2-)  (intracellular)
   Genes: NAEGRDRAFT_924

2. alpha-D-Glucose 1-phosphate 1,6-phosphomutase, EC 5.4.2.10, 5.4.2.2, 5.4.2.5, 5.4.2.6, 5.4.2.8
   alpha-D-glucose 6-phosphate(2-) <-> alpha-D-glucose 1-phosphate(2-)  (intracellular)
   Genes: NAEGRDRAFT_39110 or NAEGRDRAFT_82954

3. UTP:alpha-D-glucose-1-phosphate uridylyltransferase, EC 2.7.7.9
   H(+) + diphosphate(3-) + UDP-D-glucose(2-) <-> H(+) + UTP (3-) + alpha-D-glucose 1-phosphate(2-)  (intracellular)
   Genes: NAEGRDRAFT_81056

4. UDP-glucose glucophosphohydrolase, EC 3.6.1.45, 3.6.1.8, 3.6.1.9
   H2O + UDP-D-glucose(2-) <-> 2 H(+) + UMP(2-) + alpha-D-glucose 1-phosphate(2-)  (intracellular)
   Genes: NAEGRDRAFT_31890 or NAEGRDRAFT_63323

5. ATP:alpha-D-glucose 6-phosphotransferase, EC 2.7.1.1, 2.7.1.2
   H(+) + alpha-D-glucose 6-phosphate(2-) + ADP <-> ATP + alpha-D-glucose  (intracellular)
   Genes: NAEGRDRAFT_81163

6. sucrose alpha-glucohydrolase, EC 3.2.1.20, 3.2.1.21, 3.2.1.22, 3.2.1.26, 3.2.1.48
   sucrose + H2O <-> beta-D-fructofuranose + alpha-D-glucose  (intracellular)
   Genes: NAEGRDRAFT_70309

7. D-Glucoside glucohydrolase, EC 3.2.1.21
   H2O + D-glucoside <-> a primary alcohol + alpha-D-glucose  (intracellular)
   Genes: NAEGRDRAFT_68368

8. maltose glucohydrolase, EC 3.2.1.20
   maltose + H2O <-> 2 alpha-D-glucose  (intracellular)
   Genes: NAEGRDRAFT_70309

9. alpha-D-Glucose 6-phosphate phosphohydrolase, EC 3.1.3.9
   H2O + alpha-D-glucose 6-phosphate(2-) <-> phosphate + alpha-D-glucose  (intracellular)
   Genes: NAEGRDRAFT_81163

10. ATP:D-fructose 6-phosphotransferase, EC 2.7.1.1, 2.7.1.4
   H(+) + ADP + beta-D-fructofuranose 6-phosphate(2-) <-> beta-D-fructofuranose + ATP  (intracellular)
   Genes: NAEGRDRAFT_69011

11. UDPglucose:D-glucose-6-phosphate 1-alpha-D-glucosyltransferase, EC 2.4.1.15
   H(+) + UDP + alpha,alpha-trehalose 6-phosphate(2-) <-> alpha-D-glucose 6-phosphate(2-) + UDP-D-glucose(2-)  (intracellular)
   Genes: NAEGRDRAFT_30236

12. UDP-glucose:NAD+ 6-oxidoreductase, EC 1.1.1.22
   H2O + UDP-D-glucose(2-) + 2 NAD(+) <-> 3 H(+) + 2 NADH(2-) + UDP-alpha-D-glucuronate(3-)  (intracellular)
   Genes: NAEGRDRAFT_58202 or NAEGRDRAFT_61772

13. Trehalose-6-phosphate phosphohydrolase, EC 3.1.3.12
   H2O + alpha,alpha-trehalose 6-phosphate(2-) <-> alpha,alpha-trehalose + phosphate  (intracellular)
   Genes: NAEGRDRAFT_69002

14. 1,4-alpha-D-Glucan:1,4-alpha-D-glucan 4-alpha-D-glycosyltransferase, EC 2.4.1.25
   maltose <-> D-glucopyranose + linear maltodextrin  (intracellular)
   Genes: NAEGRDRAFT_70309

15. 1,4-beta-D-Glucan glucohydrolase, EC 3.2.1.21
   H2O + Cellulose <-> beta-D-glucose + Cellulose  (intracellular)
   Genes: NAEGRDRAFT_68368

16. cellobiose glucohydrolase, EC 3.2.1.21
   H2O + cellobiose <-> 2 beta-D-glucose  (intracellular)
   Genes: NAEGRDRAFT_68368

17. 1,4-(1,3;1,4)-beta-D-Glucan 4-glucanohydrolase, EC 3.2.1.4, 3.2.1.91
   H2O + Cellulose <-> cellobiose + Cellulose  (intracellular)
   Genes: NAEGRDRAFT_53412

18. 1,4-alpha-D-Glucan glucanohydrolase, EC 3.2.1.1
   starch <-> starch + H2O  (intracellular)
   Genes: NAEGRDRAFT_34178